A KEGG organism pathway
Organism: Fusobacterium mortiferum (Prokaryotes > Bacteria > Fusobacteriota > Fusobacterium)
Projected from a reference pathway through KEGG orthologs, so not all of it need apply to this organism.

[Reaction sequence 1]
1. D-Glucuronate <=> D-Fructuronate (R01482, EC 5.3.1.12). Catalysed by glucuronate isomerase: C4N19_12030, C4N19_12035.
2. D-Fructuronate <=> D-Mannonate. D-Mannonate + NAD+ <=> D-Fructuronate + NADH + H+ (R02454, EC 1.1.1.57). Catalysed by fructuronate reductase: C4N19_12020.
3. D-Mannonate <=> 2-Dehydro-3-deoxy-D-gluconate. D-Mannonate <=> 2-Dehydro-3-deoxy-D-gluconate + H2O (R05606, EC 4.2.1.8). Catalysed by mannonate dehydratase: uxuA (C4N19_12025).
4. 2-Dehydro-3-deoxy-D-gluconate <=> 2-Dehydro-3-deoxy-6-phospho-D-gluconate. ATP + 2-Dehydro-3-deoxy-D-gluconate <=> ADP + 2-Dehydro-3-deoxy-6-phospho-D-gluconate (R01541, EC 2.7.1.45). Catalysed by 2-dehydro-3-deoxygluconokinase: C4N19_12145.
5. 2-Dehydro-3-deoxy-6-phospho-D-gluconate <=> Pyruvate + D-Glyceraldehyde 3-phosphate. 2-Dehydro-3-deoxy-6-phospho-D-gluconate <=> D-Glyceraldehyde 3-phosphate + Pyruvate (R05605, EC 4.1.2.14). Catalysed by 2-dehydro-3-deoxyphosphogluconate aldolase / (4S)-4-hydroxy-2-oxoglutarate aldolase: C4N19_12140; 2-dehydro-3-deoxy-phosphogluconate aldolase: C4N19_01595.

[Reaction sequence 2]
1. D-Galacturonate <=> D-Tagaturonate (R01983, EC 5.3.1.12). Catalysed by glucuronate isomerase: C4N19_12030, C4N19_12035.
2. D-Tagaturonate => D-Altronate. D-Altronate + NAD+ <=> D-Tagaturonate + NADH + H+ (R02555, EC 1.1.1.58). Catalysed by tagaturonate reductase: C4N19_12045.
3. D-Altronate => 2-Dehydro-3-deoxy-D-gluconate. D-Altronate <=> 2-Dehydro-3-deoxy-D-gluconate + H2O (R01540, EC 4.2.1.7). Catalysed by altronate hydrolase: C4N19_12040; altronate dehydratase small subunit: C4N19_05840; altronate dehydratase large subunit: C4N19_05845.
4. 2-Dehydro-3-deoxy-D-gluconate <=> 2-Dehydro-3-deoxy-6-phospho-D-gluconate. Reaction R01541 (C4N19_12145), as in step 4 of reaction sequence 1.
5. 2-Dehydro-3-deoxy-6-phospho-D-gluconate <=> Pyruvate + D-Glyceraldehyde 3-phosphate. Reaction R05605 (C4N19_12140, C4N19_01595), as in step 5 of reaction sequence 1.

[Further reactions]
- UDP-glucose <=> UDP-glucuronate. UDP-glucose + H2O + 2 NAD+ <=> UDP-glucuronate + 2 NADH + 2 H+ (R00286, EC 1.1.1.22). Catalysed by UDPglucose 6-dehydrogenase: C4N19_03055, C4N19_05165.
- D-Xylulose <=> D-Xylulose 5-phosphate. ATP + D-Xylulose <=> ADP + D-Xylulose 5-phosphate (R01639, EC 2.7.1.17). Catalysed by xylulokinase: C4N19_10780.
- Pectin => Pectate. Pectin + n H2O <=> n Methanol + Pectate (R02362, EC 3.1.1.11). Catalysed by pectinesterase: C4N19_12055.
- D-Glucose 1-phosphate => UDP-glucose. UTP + D-Glucose 1-phosphate <=> Diphosphate + UDP-glucose (R00289, EC 2.7.7.9). Catalysed by UTP--glucose-1-phosphate uridylyltransferase: galU (C4N19_00375), galU (C4N19_03075), galU (C4N19_05455), galU (C4N19_12375).
- 2-Dehydro-3-deoxy-D-xylonate <=> Pyruvate. 2-Dehydro-3-deoxy-D-xylonate <=> Pyruvate + Glycolaldehyde (R01782, EC 4.1.2.28). Catalysed by 2-dehydro-3-deoxy-D-pentonate aldolase: C4N19_05855.
- D-Xylose <=> D-Xylulose (R01432, EC 5.3.1.5). Catalysed by xylose isomerase: xylA (C4N19_03850).
- Pectate => 4-(4-Deoxy-alpha-D-gluc-4-enuronosyl)-D-galacturonate. Pectate <=> 4-(4-Deoxy-alpha-D-gluc-4-enuronosyl)-D-galacturonate + Pectate (R02361, EC 4.2.2.9). Catalysed by pectate disaccharide-lyase: C4N19_12110.
- 5-Dehydro-4-deoxy-D-glucuronate <=> (4S)-4,6-Dihydroxy-2,5-dioxohexanoate (R04383, EC 5.3.1.17). Catalysed by 4-deoxy-L-threo-5-hexosulose-uronate ketol-isomerase: C4N19_04630, C4N19_12065.
- 2-Dehydro-3-deoxy-D-gluconate <=> (4S)-4,6-Dihydroxy-2,5-dioxohexanoate. 2-Dehydro-3-deoxy-D-gluconate + NAD+ <=> (4S)-4,6-Dihydroxy-2,5-dioxohexanoate + NADH + H+ (R01542, EC 1.1.1.127). Catalysed by 2-dehydro-3-deoxy-D-gluconate 5-dehydrogenase: C4N19_04625, C4N19_12060.
- D-Ribulose 5-phosphate <=> D-Xylulose 5-phosphate (R01529, EC 5.1.3.1). Catalysed by ribulose-phosphate 3-epimerase: C4N19_10935.
- D-Ribitol 5-phosphate <=> D-Ribulose 5-phosphate. D-Ribitol 5-phosphate + NADP+ <=> D-Ribulose 5-phosphate + NADPH + H+ (R01525, EC 1.1.1.405). Catalysed by ribitol-5-phosphate 2-dehydrogenase (NADP+): C4N19_12405.
- D-Ribulose 1-phosphate <=> Glycerone phosphate + Glycolaldehyde (R12696, EC 4.1.2.17). Catalysed by L-fuculose-phosphate aldolase: C4N19_01275, C4N19_06305.
- D-Ribitol 5-phosphate <=> CDP-ribitol. CTP + D-Ribitol 5-phosphate <=> Diphosphate + CDP-ribitol (R02921, EC 2.7.7.40). Catalysed by D-ribitol-5-phosphate cytidylyltransferase: C4N19_12410.

Name of this pathway: Pentose and glucuronate interconversions - Fusobacterium mortiferum
KEGG pathway fmo00040
Class: Metabolism > Carbohydrate metabolism

[Modules complete in this genome]
- Glucuronate degradation, glucuronate => pyruvate + glyceraldehyde-3P (M00061)
- Galacturonate degradation, bacteria, galacturonate => pyruvate + glyceraldehyde-3P (M00631)
